Organism: Daucus carota
Source: MapMan bin assignment (PLAZA 5.0)

Genes assigned to this bin (2):
- DCAR_012471
- DCAR_032170

MapMan bin: Protein translocation > chloroplast > inner envelope Sec2 post-import insertion system > component SecY2
Identifier: 23.1.4.2
Parent bin: Protein translocation > chloroplast > inner envelope Sec2 post-import insertion system
